Organism: Vanilla planifolia
Source: MapMan bin assignment (PLAZA 5.0)

Genes assigned to this bin (3):
- HPP92_016128
- HPP92_017687
- HPP92_027069

MapMan bin: Phytohormone action > signalling peptides > NCRP (non-cysteine-rich-peptide) category > CEP-peptide activity > CEP-peptide receptor (CEPR)
Identifier: 11.10.1.3.2
Parent bin: Phytohormone action > signalling peptides > NCRP (non-cysteine-rich-peptide) category > CEP-peptide activity
